Organism: Mesorhizobium wenxiniae. Proteins placed by automatic annotation (unreviewed entries).

Sub-pathway: L-homocysteine from O-succinyl-L-homoserine
Step 1 of 1. Genes: metZ (CIT31_00425, A0A271KPV5)
  O-succinyl-L-homoserine + hydrogen sulfide = L-homocysteine + succinate [RHEA:27826]

Sub-pathway: L-homoserine from L-aspartate
Step 1 of 3: aspartate kinase (EC 2.7.2.4). Genes: CIT31_05180 (A0A271KL17)
  L-aspartate + ATP = 4-phospho-L-aspartate + ADP [RHEA:23776]
Step 2 of 3: aspartate-semialdehyde dehydrogenase (EC 1.2.1.11). Genes: asd (CIT31_19930, A0A271KFI3)
  L-aspartate 4-semialdehyde + phosphate + NADP(+) = 4-phospho-L-aspartate + NADPH + H(+) [RHEA:24284]

Sub-pathway: L-methionine from L-homocysteine (MetH route)
Step 1 of 1: methionine synthase (EC 2.1.1.13). Genes: CIT31_31840 (A0A271KA12)
  (6S)-5-methyl-5,6,7,8-tetrahydrofolate + L-homocysteine = (6S)-5,6,7,8-tetrahydrofolate + L-methionine [RHEA:11172]

Sub-pathway: O-acetyl-L-homoserine from L-homoserine
Step 1 of 1: homoserine O-acetyltransferase (EC 2.3.1.31). Genes: metXA (CIT31_05670, A0A271KMB6)
  L-homoserine + acetyl-CoA = O-acetyl-L-homoserine + CoA [RHEA:13701]

Not placed at a step:
Other members. Genes: CIT31_23190 (A0A271KDX6)

Pathway: L-methionine biosynthesis via de novo pathway (amino-acid biosynthesis) in Mesorhizobium wenxiniae.
